Organism: Citrus clementina
Source: MapMan bin assignment (PLAZA 5.0)

TREX/THO trafficking complex (21):
- Ciclev10017843m.g
- Ciclev10027151m.g
- LOC18033524 (zinc finger CCCH domain-containing protein 17)
- LOC18034334 (THO complex subunit 4A)
- LOC18034678 (SMR domain-containing protein At5g58720)
- LOC18035871 (putative nuclear RNA export factor SDE5)
- LOC18037951 (THO complex subunit 4B)
- LOC18038048 (protein MODIFIER OF SNC1 11)
- LOC18040081 (THO complex subunit 4D)
- LOC18040902 (THO complex subunit 1)
- LOC18042861 (THO complex subunit 5A)
- LOC18045287 (THO complex subunit 4B)
- LOC18048869 (THO complex subunit 7B)
- LOC18049585 (uncharacterized LOC18049585)
- LOC18052088 (THO complex subunit 2)
- LOC18053512 (putative nuclear RNA export factor SDE5)
- LOC18053668 (putative nuclear RNA export factor SDE5)
- LOC18054679 (DEAD-box ATP-dependent RNA helicase 56)
- LOC18055234 (THO complex subunit 3)
- LOC18055685 (zinc finger CCCH domain-containing protein 34)
- LOC18056069 (THO complex subunit 6)

TREX-2 trafficking complex (7):
- Ciclev10023184m.g
- LOC18032279 (SAC3 family protein B)
- LOC18036708 (caltractin)
- LOC18042722 (SAC3 family protein C)
- LOC18044163 (SAC3 family protein A)
- LOC18050968 (protein DSS1 HOMOLOG ON CHROMOSOME V)
- LOC18055543 (enhanced ethylene response protein 5)

Remodeling (3):
- LOC18045135 (protein GLE1)
- LOC18051531 (nuclear pore complex protein NUP214)
- LOC18053021 (DEAD-box ATP-dependent RNA helicase 38)

MapMan bin: RNA processing > messenger ribonucleoparticle (mRNP) export
Identifier: 16.10
Parent bin: RNA processing
Child terms with annotated genes: RNA processing > messenger ribonucleoparticle (mRNP) export > TREX/THO mRNP trafficking complex (21); RNA processing > messenger ribonucleoparticle (mRNP) export > TREX-2 mRNP trafficking complex (7); RNA processing > messenger ribonucleoparticle (mRNP) export > mRNP remodeling (3)
